Organism: Raineyella antarctica. Proteins placed by automatic annotation (unreviewed entries).

Sub-pathway: 3,4-dihydroxybenzoate from 3-dehydroquinate
Step 2 of 2: 3-dehydroshikimate dehydratase (EC 4.2.1.118). Genes: GA0111570_103199 (A0A1G6GGU0)
  3-dehydroshikimate = 3,4-dihydroxybenzoate + H2O [RHEA:24848]

Pathway: 3,4-dihydroxybenzoate biosynthesis (aromatic compound metabolism) in Raineyella antarctica.
